Propanoyl-CoA degradation in Serilophus lunatus

Class: Metabolic intermediate metabolism. Proteins placed by automatic annotation (unreviewed entries).

Sub-pathway: succinyl-CoA from propanoyl-CoA
Step 1 of 3: propionyl-CoA carboxylase (EC 6.4.1.3). Genes: Pcca (SERLUN_R10011, A0A7L1CIH8)
  propanoyl-CoA + hydrogencarbonate + ATP = (S)-methylmalonyl-CoA + ADP + phosphate + H(+) [RHEA:23720]
  butanoyl-CoA + hydrogencarbonate + ATP = (2S)-ethylmalonyl-CoA + ADP + phosphate + H(+) [RHEA:59520]
